# Amino sugar and nucleotide sugar metabolism - Mixta calida
KEGG pathway pcd00520
Organism: Mixta calida (Prokaryotes > Bacteria > Enterobacteria > Mixta)
The steps and any description are KEGG's general ones. This genome's genes are matched to them by orthology.
Class: Metabolism > Carbohydrate metabolism

UDP-MurNAc biosynthesis, Fru-6P => UDP-MurNAc (module M00995, complete in this genome):
1. D-Fructose 6-phosphate => D-Glucosamine 6-phosphate. L-Glutamine + D-Fructose 6-phosphate <=> L-Glutamate + D-Glucosamine 6-phosphate (R00768, EC 2.6.1.16). Catalysed by glutamine---fructose-6-phosphate transaminase (isomerizing): glmS (C2E16_00205).
2. D-Glucosamine 6-phosphate <=> alpha-D-Glucosamine 1-phosphate. alpha-D-Glucosamine 1-phosphate <=> D-Glucosamine 6-phosphate (R02060, EC 5.4.2.10). Catalysed by phosphoglucosamine mutase: C2E16_02775.
3. alpha-D-Glucosamine 1-phosphate => N-Acetyl-alpha-D-glucosamine 1-phosphate. Acetyl-CoA + alpha-D-Glucosamine 1-phosphate <=> CoA + N-Acetyl-alpha-D-glucosamine 1-phosphate (R05332, EC 2.3.1.157). Catalysed by bifunctional UDP-N-acetylglucosamine pyrophosphorylase / glucosamine-1-phosphate N-acetyltransferase: glmU (C2E16_00200).
4. N-Acetyl-alpha-D-glucosamine 1-phosphate => UDP-N-acetyl-alpha-D-glucosamine. UTP + N-Acetyl-alpha-D-glucosamine 1-phosphate <=> Diphosphate + UDP-N-acetyl-alpha-D-glucosamine (R00416, EC 2.7.7.23). Catalysed by bifunctional UDP-N-acetylglucosamine pyrophosphorylase / glucosamine-1-phosphate N-acetyltransferase: glmU.
5. UDP-N-acetyl-alpha-D-glucosamine => UDP-N-acetyl-3-(1-carboxyvinyl)-D-glucosamine. Phosphoenolpyruvate + UDP-N-acetyl-alpha-D-glucosamine <=> UDP-N-acetyl-3-(1-carboxyvinyl)-D-glucosamine + Orthophosphate (R00660, EC 2.5.1.7). Catalysed by UDP-N-acetylglucosamine 1-carboxyvinyltransferase: murA (C2E16_02705).
6. UDP-N-acetyl-3-(1-carboxyvinyl)-D-glucosamine => UDP-N-acetylmuramate. UDP-N-acetylmuramate + NAD+ <=> UDP-N-acetyl-3-(1-carboxyvinyl)-D-glucosamine + NADH + H+ (R03191, EC 1.3.1.98). Catalysed by UDP-N-acetylmuramate dehydrogenase: murB (C2E16_19435). Alternatively: UDP-N-acetylmuramate + NADP+ <=> UDP-N-acetyl-3-(1-carboxyvinyl)-D-glucosamine + NADPH + H+ (R03192, EC 1.3.1.98). Catalysed by UDP-N-acetylmuramate dehydrogenase: murB.

UDP-Glc biosynthesis, Glc => UDP-Glc (module M00549, complete in this genome):
1. alpha-D-Glucose => alpha-D-Glucose 6-phosphate. ATP + alpha-D-Glucose <=> ADP + alpha-D-Glucose 6-phosphate (R01786, EC 2.7.1.2). Catalysed by glucokinase: C2E16_14975.
2. alpha-D-Glucose 6-phosphate <=> D-Glucose 1-phosphate. D-Glucose 1-phosphate <=> alpha-D-Glucose 6-phosphate (R00959, EC 5.4.2.2). Catalysed by phosphoglucomutase: C2E16_06445.
3. D-Glucose 1-phosphate <=> UDP-glucose. UTP + D-Glucose 1-phosphate <=> Diphosphate + UDP-glucose (R00289, EC 2.7.7.9). Catalysed by UTP--glucose-1-phosphate uridylyltransferase: galU (C2E16_11315), C2E16_13675.

UDP-Gal biosynthesis, Gal => UDP-Gal (module M00554, complete in this genome):
1. alpha-D-Galactose => alpha-D-Galactose 1-phosphate. ATP + alpha-D-Galactose <=> ADP + alpha-D-Galactose 1-phosphate (R01092, EC 2.7.1.6). Catalysed by galactokinase: C2E16_06700.
2. alpha-D-Galactose 1-phosphate <=> UDP-alpha-D-galactose. UDP-glucose + alpha-D-Galactose 1-phosphate <=> D-Glucose 1-phosphate + UDP-alpha-D-galactose (R00955, EC 2.7.7.12). Catalysed by UDPglucose--hexose-1-phosphate uridylyltransferase: C2E16_06705.

UDP-GlcA/GalA biosynthesis, UDP-Glc => UDP-GlcA => UDP-GalA (module M00999, complete in this genome):
1. UDP-glucose => UDP-glucuronate. UDP-glucose + H2O + 2 NAD+ <=> UDP-glucuronate + 2 NADH + 2 H+ (R00286, EC 1.1.1.22). Catalysed by UDPglucose 6-dehydrogenase: C2E16_11310.
2. UDP-glucuronate <=> UDP-D-galacturonate (R01385, EC 5.1.3.6). Catalysed by UDP-glucuronate 4-epimerase: C2E16_11305.

UDP-Galf biosynthesis, UDP-Glc => UDP-Galf (module M01004, complete in this genome):
1. UDP-glucose <=> UDP-alpha-D-galactose (R00291, EC 5.1.3.2). Catalysed by UDP-glucose 4-epimerase: galE (C2E16_13670).
2. UDP-alpha-D-galactose <=> UDP-alpha-D-galactofuranose (R00505, EC 5.4.99.9). Catalysed by UDP-galactopyranose mutase: C2E16_05310.

Further reactions:
* 1,6-Anhydro-N-acetyl-beta-muramate => N-Acetylmuramic acid 6-phosphate. ATP + 1,6-Anhydro-N-acetyl-beta-muramate + H2O <=> ADP + N-Acetylmuramic acid 6-phosphate (R12755, EC 2.7.1.170). Catalysed by anhydro-N-acetylmuramic acid kinase: C2E16_10015.
* N-Acetyl-D-glucosamine => N-Acetyl-D-glucosamine 6-phosphate. ATP + N-Acetyl-D-glucosamine <=> ADP + N-Acetyl-D-glucosamine 6-phosphate (R01201, EC 2.7.1.59). Catalysed by N-acetylglucosamine kinase: C2E16_08470.
* D-Fructose 6-phosphate <=> D-Mannose 6-phosphate. D-Mannose 6-phosphate <=> D-Fructose 6-phosphate (R00772, EC 5.3.1.8). Catalysed by mannose-6-phosphate isomerase: C2E16_13255, C2E16_10180.
* D-Glucosamine 6-phosphate => D-Fructose 6-phosphate. D-Glucosamine 6-phosphate + H2O <=> D-Fructose 6-phosphate + Ammonia (R00765, EC 3.5.99.6). Catalysed by glucosamine-6-phosphate deaminase: C2E16_06390.
* UDP-N-acetyl-alpha-D-glucosamine <=> UDP-N-acetyl-D-mannosamine (R00420, EC 5.1.3.14). Catalysed by UDP-N-acetylglucosamine 2-epimerase (non-hydrolysing): C2E16_19780.
* N-Acetyl-D-glucosamine 6-phosphate => D-Glucosamine 6-phosphate. N-Acetyl-D-glucosamine 6-phosphate + H2O <=> D-Glucosamine 6-phosphate + Acetate (R02059, EC 3.5.1.25). Catalysed by N-acetylglucosamine-6-phosphate deacetylase: C2E16_06385.
* N-Acetyl-D-glucosamine => N-Acetyl-D-glucosamine 6-phosphate. Protein N(pi)-phospho-L-histidine + N-Acetyl-D-glucosamine <=> Protein histidine + N-Acetyl-D-glucosamine 6-phosphate (R05199, EC 2.7.1.193). Catalysed by sugar PTS system EIIA component: C2E16_15125; N-acetylglucosamine PTS system EIICBA or EIICB component: C2E16_06395.
* Chitobiose => N-Acetyl-D-glucosamine. Chitobiose + H2O <=> 2 N-Acetyl-D-glucosamine (R00022, EC 3.2.1.52). Catalysed by beta-N-acetylhexosaminidase: C2E16_08425; hexosaminidase: C2E16_02925.
* N-Acetylmuramic acid 6-phosphate <=> N-Acetyl-D-glucosamine 6-phosphate. (R)-Lactate + N-Acetyl-D-glucosamine 6-phosphate <=> N-Acetylmuramic acid 6-phosphate + H2O (R08555, EC 4.2.1.126). Catalysed by N-acetylmuramic acid 6-phosphate etherase: murQ (C2E16_18905).
* N-Acetylmuramate => N-Acetylmuramic acid 6-phosphate. N-Acetylmuramate + Protein N(pi)-phospho-L-histidine <=> N-Acetylmuramic acid 6-phosphate + Protein histidine (R08559, EC 2.7.1.192). Catalysed by sugar PTS system EIIA component: C2E16_15125; N-acetylmuramic acid PTS system EIICB component: C2E16_00740.
* alpha-D-Glucose 6-phosphate <=> beta-D-Fructose 6-phosphate (R02740, EC 5.3.1.9). Catalysed by glucose-6-phosphate isomerase: C2E16_19215.
* alpha-D-Glucose 6-phosphate <=> D-Fructose 6-phosphate (R13199, EC 5.3.1.9). Catalysed by glucose-6-phosphate isomerase: C2E16_19215.
* D-Glucose 1-phosphate <=> ADP-glucose. ATP + D-Glucose 1-phosphate <=> Diphosphate + ADP-glucose (R00948, EC 2.7.7.27). Catalysed by glucose-1-phosphate adenylyltransferase: glgC (C2E16_01725).
* UDP-L-arabinose <=> UDP-L-arabinofuranose (R09009, EC 5.4.99.9). Catalysed by UDP-galactopyranose mutase: C2E16_05310.
* D-Mannose => D-Mannose 6-phosphate. Protein N(pi)-phospho-L-histidine + D-Mannose <=> Protein histidine + D-Mannose 6-phosphate (R02630, EC 2.7.1.191). Catalysed by mannose PTS system EIIAB component: C2E16_11940; mannose PTS system EIIC component: C2E16_11945; mannose PTS system EIID component: C2E16_11950.
* D-Fructose => D-Fructose 6-phosphate. ATP + D-Fructose <=> ADP + D-Fructose 6-phosphate (R00760, EC 2.7.1.4). Catalysed by fructokinase: C2E16_05515, C2E16_19015.
* D-Glucose => alpha-D-Glucose 6-phosphate. Protein N(pi)-phospho-L-histidine + D-Glucose <=> Protein histidine + alpha-D-Glucose 6-phosphate (R02738, EC 2.7.1.199). Catalysed by sugar PTS system EIIA component: C2E16_15125; glucose PTS system EIICB or EIICBA component: C2E16_08345; maltose/glucose PTS system EIICB component: C2E16_11035; glucose PTS system EIICBA or EIICB component: C2E16_18715.

Other genes on the map:
* C2E16_19775: UDP-N-acetyl-D-mannosamine dehydrogenase [K02472; EC 1.1.1.336]

Compounds on the reference map, across all species:
UDP-glucose; D-Glucose; UDP-N-acetyl-alpha-D-glucosamine; UDP-alpha-D-galactose; D-Fructose 6-phosphate; D-Fructose; GDP-mannose; D-Glucose 1-phosphate; CMP-N-acetylneuraminate; N-Acetyl-D-glucosamine; D-Mannose; UDP-glucuronate; D-Xylose; UDP-D-xylose; D-Glucuronate; UDP-N-acetyl-D-galactosamine; D-Arabinose; L-Arabinose; alpha-D-Glucose; N-Acetylneuraminate; D-Mannose 6-phosphate; GDP-L-fucose; D-Glucosamine; D-Galacturonate; D-Glucosamine 6-phosphate; N-Acetyl-D-glucosamine 6-phosphate; GDP-glucose; alpha-D-Galactose 1-phosphate; Chitin; ADP-glucose; CDP-glucose; UDP-D-galacturonate; D-Mannose 1-phosphate; N-Acetyl-D-mannosamine; alpha-D-Glucose 6-phosphate; Pectin; Chitosan; UDP-L-arabinose; GDP-D-mannuronate; alpha-D-Galactose; Ferricytochrome b5; Ferrocytochrome b5; L-Fucose; UDP-N-acetylmuramate; N-Acetyl-D-galactosamine; UDP-N-acetyl-D-mannosamine; CDP-4-dehydro-6-deoxy-D-glucose; GDP-4-dehydro-6-deoxy-D-mannose; UDP-apiose; Chitobiose; CDP-abequose; UDP-L-rhamnose; GDP-L-galactose; 1,4-beta-D-Xylan; Arabinan; N-Acetylmuramate; GDP-6-deoxy-D-talose; L-Fucose 1-phosphate; GDP-6-deoxy-D-mannose; N-Glycoloyl-neuraminate; CDP-3,6-dideoxy-D-glucose; CDP-3,6-dideoxy-D-mannose; CMP-N-glycoloylneuraminate; UDP-alpha-D-galactofuranose; beta-L-Arabinose 1-phosphate; 1-Phospho-alpha-D-galacturonate; UDP-4-dehydro-6-deoxy-D-glucose; N-Acetyl-D-mannosamine 6-phosphate; CDP-4-dehydro-3,6-dideoxy-D-glucose; N-Acetyl-alpha-D-glucosamine 1-phosphate; UDP-N-acetyl-2-amino-2-deoxy-D-glucuronate; UDP-2-acetamido-4-dehydro-2,6-dideoxyglucose; UDP-2-acetamido-4-amino-2,4,6-trideoxy-alpha-D-glucose; UDP-N-acetyl-3-(1-carboxyvinyl)-D-glucosamine; D-Glucuronate 1-phosphate; D-Glucosaminide; alpha-D-Glucosamine 1-phosphate; UDP-N-acetyl-D-mannosaminouronate; N-Acetylneuraminate 9-phosphate; D-Galactosamine 6-phosphate; UDP-6-sulfoquinovose; UDP-N-acetyl-D-galactosaminuronic acid; GDP-L-gulose; UDP-L-Ara4N; UDP-L-Ara4FN; UDP-L-Ara4O; Undecaprenyl phosphate alpha-L-Ara4FN; Undecaprenyl phosphate alpha-L-Ara4N; alpha-D-Arabinopyranose 1-phosphate; N-Acetylmuramic acid 6-phosphate; GDP-D-arabinopyranose; CDP-4-dehydro-3,6-dideoxy-D-glucose epimer; CDP-ascarylose; UDP-4-keto-rhamnose; N-Acetyl-alpha-D-galactosamine 1-phosphate; UDP-L-arabinofuranose; UDP-2,3-diacetamido-2,3-dideoxy-alpha-D-glucuronate; UDP-2,3-diacetamido-2,3-dideoxy-alpha-D-mannuronate; 1,6-Anhydro-N-acetyl-beta-muramate; UDP-2-acetamido-2,6-dideoxy-beta-L-arabino-hexos-4-ulose; UDP-4-amino-4,6-dideoxy-N-acetyl-beta-L-altrosamine; UDP-2,4-bis(acetamido)-2,4,6-trideoxy-beta-L-altropyranose; 2,4-Bis(acetamido)-2,4,6-trideoxy-beta-L-altropyranose; Pseudaminic acid; CMP-pseudaminic acid; UDP-N,N'-diacetylbacillosamine; UDP-2-acetamido-3-amino-2,3-dideoxy-alpha-D-glucuronate; UDP-2-acetamido-2-deoxy-alpha-D-ribo-hex-3-uluronate; N,N'-Diacetyllegionaminate; CMP-N,N'-diacetyllegionaminate; 2,4-Diacetamido-2,4,6-trideoxy-D-mannopyranose; GDP-4-amino-4,6-dideoxy-alpha-D-mannose; GDP-4-acetamido-4,6-dideoxy-alpha-D-mannose; 3-Deoxy-D-glycero-D-galacto-non-2-ulopyranosonate; N-Acetylmuramic acid alpha-1-phosphate; 3-Deoxy-D-glycero-D-galacto-non-2-ulopyranosonate 9-phosphate; CMP-3-deoxy-D-glycero-D-galacto-non-2-ulopyranosonate; alpha-D-Galactosamine 1-phosphate

Modules complete in this genome:
* UDP-Glc biosynthesis, Glc => UDP-Glc (M00549)
* UDP-Gal biosynthesis, Gal => UDP-Gal (M00554)
* UDP-GlcNAc biosynthesis, prokaryotes, Fru-6P => UDP-GlcNAc (M00909)
* UDP-MurNAc biosynthesis, Fru-6P => UDP-MurNAc (M00995)
* UDP-GlcA/GalA biosynthesis, UDP-Glc => UDP-GlcA => UDP-GalA (M00999)
* UDP-Galf biosynthesis, UDP-Glc => UDP-Galf (M01004)

Related pathways:
* Glycolysis / Gluconeogenesis; Pentose and glucuronate interconversions; Fructose and mannose metabolism; Galactose metabolism; Ascorbate and aldarate metabolism; Starch and sucrose metabolism; Polyketide sugar unit biosynthesis; Acarbose and validamycin biosynthesis; Lipopolysaccharide biosynthesis; Peptidoglycan biosynthesis
